# Valine, leucine and isoleucine degradation - Xanthomonas vesicatoria
KEGG pathway xve00280
Organism: Xanthomonas vesicatoria (Prokaryotes > Bacteria > other Gammaproteobacteria > Xanthomonas)
Genes are placed on KEGG's reference pathway by orthology. The organism may not use every step.
Class: Metabolism > Amino acid metabolism

[Leucine degradation, leucine => acetoacetate + acetyl-CoA (module M00036, complete in this genome)]
Step 1: L-Leucine <=> 4-Methyl-2-oxopentanoate. L-Leucine + 2-Oxoglutarate <=> 4-Methyl-2-oxopentanoate + L-Glutamate (R01090, EC 2.6.1.42). Catalysed by branched-chain amino acid aminotransferase: BJD12_17550.
Step 2: 4-Methyl-2-oxopentanoate + Enzyme N6-(lipoyl)lysine => [Dihydrolipoyllysine-residue (2-methylpropanoyl)transferase] S-(3-methylbutanoyl)dihydrolipoyllysine. 4-Methyl-2-oxopentanoate + Thiamin diphosphate <=> 3-Methyl-1-hydroxybutyl-ThPP + CO2 (R07601, EC 1.2.4.4). Catalysed by 2-oxoisovalerate dehydrogenase E1 component subunit alpha: BJD12_14880; 2-oxoisovalerate dehydrogenase E1 component subunit beta: BJD12_14875. Then: 3-Methyl-1-hydroxybutyl-ThPP + Enzyme N6-(lipoyl)lysine <=> [Dihydrolipoyllysine-residue (2-methylpropanoyl)transferase] S-(3-methylbutanoyl)dihydrolipoyllysine + Thiamin diphosphate (R07602, EC 1.2.4.4). Catalysed by 2-oxoisovalerate dehydrogenase E1 component subunit alpha: BJD12_14880; 2-oxoisovalerate dehydrogenase E1 component subunit beta: BJD12_14875.
Step 3: [Dihydrolipoyllysine-residue (2-methylpropanoyl)transferase] S-(3-methylbutanoyl)dihydrolipoyllysine => 3-Methylbutanoyl-CoA + Enzyme N6-(dihydrolipoyl)lysine. 3-Methylbutanoyl-CoA + Enzyme N6-(dihydrolipoyl)lysine <=> CoA + [Dihydrolipoyllysine-residue (2-methylpropanoyl)transferase] S-(3-methylbutanoyl)dihydrolipoyllysine (R04097, EC 2.3.1.168). Catalysed by 2-oxoisovalerate dehydrogenase E2 component (dihydrolipoyl transacylase): BJD12_14865.
Step 4: Enzyme N6-(dihydrolipoyl)lysine => Enzyme N6-(lipoyl)lysine. Enzyme N6-(dihydrolipoyl)lysine + NAD+ <=> Enzyme N6-(lipoyl)lysine + NADH + H+ (R07618, EC 1.8.1.4). Catalysed by dihydrolipoyl dehydrogenase: BJD12_09185, BJD12_21010.
Step 5: From the product of step 3: 3-Methylbutanoyl-CoA => 3-Methylcrotonyl-CoA. 3-Methylbutanoyl-CoA + FAD <=> 3-Methylcrotonyl-CoA + FADH2 (R04095, EC 1.3.8.4). Catalysed by isovaleryl-CoA dehydrogenase: BJD12_13920.
Step 6: 3-Methylcrotonyl-CoA => 3-Methylglutaconyl-CoA. ATP + 3-Methylcrotonyl-CoA + HCO3- <=> ADP + Orthophosphate + 3-Methylglutaconyl-CoA (R04138, EC 6.4.1.4). Catalysed by 3-methylcrotonyl-CoA carboxylase alpha subunit: BJD12_13910; 3-methylcrotonyl-CoA carboxylase beta subunit: BJD12_13915.
Step 7: 3-Methylglutaconyl-CoA <=> (S)-3-Hydroxy-3-methylglutaryl-CoA. (S)-3-Hydroxy-3-methylglutaryl-CoA <=> 3-Methylglutaconyl-CoA + H2O (R02085, EC 4.2.1.18). Catalysed by methylglutaconyl-CoA hydratase: BJD12_00700.
Step 8: (S)-3-Hydroxy-3-methylglutaryl-CoA => Acetoacetate. (S)-3-Hydroxy-3-methylglutaryl-CoA <=> Acetyl-CoA + Acetoacetate (R01360, EC 4.1.3.4). Catalysed by hydroxymethylglutaryl-CoA lyase: BJD12_00690.

[Further reactions]
- L-Leucine <=> 4-Methyl-2-oxopentanoate. L-Leucine + H2O + NAD+ <=> 4-Methyl-2-oxopentanoate + Ammonia + NADH + H+ (R01088, EC 1.4.1.9). Catalysed by leucine dehydrogenase: BJD12_20135.
- 3-Methyl-2-oxobutanoic acid + Thiamin diphosphate => 2-Methyl-1-hydroxypropyl-ThPP. 3-Methyl-2-oxobutanoic acid + Thiamin diphosphate <=> 2-Methyl-1-hydroxypropyl-ThPP + CO2 (R07599, EC 1.2.4.4). Catalysed by 2-oxoisovalerate dehydrogenase E1 component subunit alpha: BJD12_14880; 2-oxoisovalerate dehydrogenase E1 component subunit beta: BJD12_14875.
- 2-Methyl-1-hydroxypropyl-ThPP + Enzyme N6-(lipoyl)lysine <=> [Dihydrolipoyllysine-residue (2-methylpropanoyl)transferase] S-(2-methylpropanoyl)dihydrolipoyllysine + Thiamin diphosphate (R07600, EC 1.2.4.4). Catalysed by 2-oxoisovalerate dehydrogenase E1 component subunit alpha: BJD12_14880; 2-oxoisovalerate dehydrogenase E1 component subunit beta: BJD12_14875.
- (S)-3-Methyl-2-oxopentanoic acid + Thiamin diphosphate => 2-Methyl-1-hydroxybutyl-ThPP. (S)-3-Methyl-2-oxopentanoic acid + Thiamin diphosphate <=> 2-Methyl-1-hydroxybutyl-ThPP + CO2 (R07603, EC 1.2.4.4). Catalysed by 2-oxoisovalerate dehydrogenase E1 component subunit alpha: BJD12_14880; 2-oxoisovalerate dehydrogenase E1 component subunit beta: BJD12_14875.
- Enzyme N6-(lipoyl)lysine + 2-Methyl-1-hydroxybutyl-ThPP => [Dihydrolipoyllysine-residue (2-methylpropanoyl)transferase] S-(2-methylbutanoyl)dihydrolipoyllysine + Thiamin diphosphate. 2-Methyl-1-hydroxybutyl-ThPP + Enzyme N6-(lipoyl)lysine <=> [Dihydrolipoyllysine-residue (2-methylpropanoyl)transferase] S-(2-methylbutanoyl)dihydrolipoyllysine + Thiamin diphosphate (R07604, EC 1.2.4.4). Catalysed by 2-oxoisovalerate dehydrogenase E1 component subunit alpha: BJD12_14880; 2-oxoisovalerate dehydrogenase E1 component subunit beta: BJD12_14875.
- [Dihydrolipoyllysine-residue (2-methylpropanoyl)transferase] S-(2-methylbutanoyl)dihydrolipoyllysine => (S)-2-Methylbutanoyl-CoA + Enzyme N6-(dihydrolipoyl)lysine. (S)-2-Methylbutanoyl-CoA + Enzyme N6-(dihydrolipoyl)lysine <=> CoA + [Dihydrolipoyllysine-residue (2-methylpropanoyl)transferase] S-(2-methylbutanoyl)dihydrolipoyllysine (R03174, EC 2.3.1.168). Catalysed by 2-oxoisovalerate dehydrogenase E2 component (dihydrolipoyl transacylase): BJD12_14865.
- 2-Methylbut-2-enoyl-CoA => (2S,3S)-3-Hydroxy-2-methylbutanoyl-CoA. (2S,3S)-3-Hydroxy-2-methylbutanoyl-CoA <=> 2-Methylbut-2-enoyl-CoA + H2O (R04204, EC 4.2.1.17). Catalysed by 3-hydroxyacyl-CoA dehydrogenase / enoyl-CoA hydratase / 3-hydroxybutyryl-CoA epimerase: BJD12_19960.
- (2S,3S)-3-Hydroxy-2-methylbutanoyl-CoA <=> 2-Methylacetoacetyl-CoA. (2S,3S)-3-Hydroxy-2-methylbutanoyl-CoA + NAD+ <=> 2-Methylacetoacetyl-CoA + NADH + H+ (R04203, EC 1.1.1.35). Catalysed by 3-hydroxyacyl-CoA dehydrogenase / enoyl-CoA hydratase / 3-hydroxybutyryl-CoA epimerase: BJD12_19960.
- 2-Methylacetoacetyl-CoA => Propanoyl-CoA + Acetyl-CoA. Propanoyl-CoA + Acetyl-CoA <=> CoA + 2-Methylacetoacetyl-CoA (R00927, EC 2.3.1.16). Catalysed by acetyl-CoA acyltransferase: BJD12_01490.
- Acetyl-CoA <=> Acetoacetyl-CoA. 2 Acetyl-CoA <=> CoA + Acetoacetyl-CoA (R00238, EC 2.3.1.16, 2.3.1.9). Catalysed by acetyl-CoA C-acetyltransferase: BJD12_13635, BJD12_20125; acetyl-CoA acyltransferase: BJD12_01490.
- [Dihydrolipoyllysine-residue (2-methylpropanoyl)transferase] S-(2-methylpropanoyl)dihydrolipoyllysine => 2-Methylpropanoyl-CoA + Enzyme N6-(dihydrolipoyl)lysine. 2-Methylpropanoyl-CoA + Enzyme N6-(dihydrolipoyl)lysine <=> CoA + [Dihydrolipoyllysine-residue (2-methylpropanoyl)transferase] S-(2-methylpropanoyl)dihydrolipoyllysine (R02662, EC 2.3.1.168). Catalysed by 2-oxoisovalerate dehydrogenase E2 component (dihydrolipoyl transacylase): BJD12_14865.
- 2-Methylprop-2-enoyl-CoA => (S)-3-Hydroxyisobutyryl-CoA. 2-Methylprop-2-enoyl-CoA + H2O <=> (S)-3-Hydroxyisobutyryl-CoA (R04224, EC 4.2.1.17). Catalysed by 3-hydroxyacyl-CoA dehydrogenase / enoyl-CoA hydratase / 3-hydroxybutyryl-CoA epimerase: BJD12_19960.
- (S)-3-Hydroxyisobutyrate <=> (S)-Methylmalonate semialdehyde. (S)-3-Hydroxyisobutyrate + NAD+ <=> (S)-Methylmalonate semialdehyde + NADH + H+ (R05066, EC 1.1.1.31). Catalysed by 3-hydroxyisobutyrate dehydrogenase: BJD12_19945.
- (S)-Methylmalonate semialdehyde => Methylmalonate. (S)-Methylmalonate semialdehyde + NAD+ + H2O <=> Methylmalonate + NADH + H+ (R03869, EC 1.2.1.3). Catalysed by aldehyde dehydrogenase (NAD+): BJD12_17325.
- 3-Methylcrotonyl-CoA <=> 3-Hydroxyisovaleryl-CoA. 3-Hydroxyisovaleryl-CoA <=> 3-Methylcrotonyl-CoA + H2O (R04137, EC 4.2.1.17). Catalysed by 3-hydroxyacyl-CoA dehydrogenase / enoyl-CoA hydratase / 3-hydroxybutyryl-CoA epimerase: BJD12_19960.
- Acetoacetate <=> Acetoacetyl-CoA. Succinyl-CoA + Acetoacetate <=> Succinate + Acetoacetyl-CoA (R00410, EC 2.8.3.5). Catalysed by 3-oxoacid CoA-transferase subunit A: BJD12_08790; 3-oxoacid CoA-transferase subunit B: BJD12_08785.
- L-Valine <=> 3-Methyl-2-oxobutanoic acid. L-Valine + 2-Oxoglutarate <=> 3-Methyl-2-oxobutanoic acid + L-Glutamate (R01214, EC 2.6.1.42). Catalysed by branched-chain amino acid aminotransferase: BJD12_17550.
- L-Valine <=> 3-Methyl-2-oxobutanoic acid. L-Valine + H2O + NAD+ <=> 3-Methyl-2-oxobutanoic acid + Ammonia + NADH + H+ (R01434, EC 1.4.1.9). Catalysed by leucine dehydrogenase: BJD12_20135.
- 2-Methyl-3-oxopropanoate => Propanoyl-CoA. 2-Methyl-3-oxopropanoate + CoA + NAD+ <=> Propanoyl-CoA + CO2 + NADH + H+ (R00922, EC 1.2.1.27). Catalysed by malonate-semialdehyde dehydrogenase (acetylating) / methylmalonate-semialdehyde dehydrogenase: BJD12_19925.
- L-Isoleucine <=> (S)-3-Methyl-2-oxopentanoic acid. L-Isoleucine + 2-Oxoglutarate <=> (S)-3-Methyl-2-oxopentanoic acid + L-Glutamate (R02199, EC 2.6.1.42). Catalysed by branched-chain amino acid aminotransferase: BJD12_17550.
- L-3-Aminoisobutanoate <=> (S)-Methylmalonate semialdehyde. L-Alanine + (S)-Methylmalonate semialdehyde <=> Pyruvate + L-3-Aminoisobutanoate (R04187, EC 2.6.1.18). Catalysed by beta-alanine--pyruvate transaminase: BJD12_03410.

[Modules complete in this genome]
- Leucine degradation, leucine => acetoacetate + acetyl-CoA (M00036)
